A KEGG organism pathway
Organism: Trichodesmium erythraeum (Prokaryotes > Bacteria > Cyanobacteriota > Trichodesmium)
The steps and any description are KEGG's general ones. This genome's genes are matched to them by orthology.

Reactions
* UDP-glucose => UDP-glucuronate. UDP-glucose + H2O + 2 NAD+ <=> UDP-glucuronate + 2 NADH + 2 H+ (R00286, EC 1.1.1.22). Catalysed by UDPglucose 6-dehydrogenase: Tery_2477, Tery_2263.
* D-Glucuronolactone <=> D-Glucarate. D-Glucuronolactone + NAD+ + 2 H2O <=> D-Glucarate + NADH + H+ (R02957, EC 1.2.1.3). Catalysed by aldehyde dehydrogenase (NAD+): Tery_2599, Tery_2652.
* 2,5-Dioxopentanoate <=> 2-Oxoglutarate. 2,5-Dioxopentanoate + NADP+ + H2O <=> 2-Oxoglutarate + NADPH + H+ (R00264, EC 1.2.1.3). Catalysed by aldehyde dehydrogenase (NAD+): Tery_2599, Tery_2652.

Name of this pathway: Ascorbate and aldarate metabolism - Trichodesmium erythraeum
KEGG pathway ter00053
Class: Metabolism > Carbohydrate metabolism
